Organism: Babesia bovis. Proteins placed by automatic annotation (unreviewed entries).

Sub-pathway: XMP from IMP
Step 1 of 1: IMP dehydrogenase (EC 1.1.1.205). Genes: BBOV_IV006900 (A7AR77), BBOV_IV006900 (S6BA45)
  IMP + NAD(+) + H2O = XMP + NADH + H(+) [RHEA:11708]

Pathway: XMP biosynthesis via de novo pathway (purine metabolism) in Babesia bovis.
